Organism: Micrococcus terreus. Proteins placed by automatic annotation (unreviewed entries).

Sub-pathway: 5-phospho-alpha-D-ribose 1-diphosphate from D-ribose 5-phosphate (route I)
Step 1 of 1: ribose-phosphate diphosphokinase (EC 2.7.6.1). Genes: prs (SAMN04487966_10880, A0A1I7MPA6)
  D-ribose 5-phosphate + ATP = 5-phospho-alpha-D-ribose 1-diphosphate + AMP + H(+) [RHEA:15609]

Pathway: 5-phospho-alpha-D-ribose 1-diphosphate biosynthesis (metabolic intermediate biosynthesis) in Micrococcus terreus.
